Organism: Sulfuricella denitrificans skB26, genome GCF_000297055.2 (Betaproteobacteria); 21 of 26 orthologous groups of one pathway present.

- AlaS, Alanyl-tRNA synthetase (COG0013; EC 6.1.1.7): SCD_RS04225 (WP_009206361.1, 873 aa)
- AspS, Aspartyl-tRNA synthetase (COG0173; EC 6.1.1.12): SCD_RS03300 (WP_009206547.1, 598 aa)
- CysS, Cysteinyl-tRNA synthetase (COG0215; EC 6.1.1.16): SCD_RS04470 (WP_009206312.1, 463 aa)
- GatA, Asp-tRNAAsn/Glu-tRNAGln amidotransferase A subunit or related amidase (COG0154; EC 6.3.5.7): SCD_RS00470 (WP_009207111.1, 491 aa), SCD_RS14320 (WP_009207345.1, 453 aa)
- GatB, Asp-tRNAAsn/Glu-tRNAGln amidotransferase B subunit (COG0064): SCD_RS00465 (WP_009207112.1, 478 aa)
- GatC, Asp-tRNAAsn/Glu-tRNAGln amidotransferase C subunit (COG0721): SCD_RS00475 (WP_009207110.1, 95 aa)
- GlyS, Glycyl-tRNA synthetase beta subunit (COG0751; EC 6.1.1.14): SCD_RS12700 (WP_009207671.1, 706 aa)
- GlyQ, Glycyl-tRNA synthetase alpha subunit (COG0752; EC 6.1.1.14): SCD_RS12705 (WP_009207670.1, 307 aa)
- HisS, Histidyl-tRNA synthetase (COG0124; EC 6.1.1.21): SCD_RS08950 (WP_009204810.1, 419 aa)
- IleS, Isoleucyl-tRNA synthetase (COG0060; EC 6.1.1.5): SCD_RS10550 (WP_009205137.1, 946 aa)
- LeuS, Leucyl-tRNA synthetase (COG0495; EC 6.1.1.4): SCD_RS00270 (WP_009207153.1, 827 aa)
- LysU, Lysyl-tRNA synthetase (class II) (COG1190; EC 6.1.1.6): SCD_RS09045 (WP_009204830.1, 502 aa)
- MetG, Methionyl-tRNA synthetase (COG0143; EC 6.1.1.10): SCD_RS09255 (WP_009204874.1, 679 aa)
- PheS, Phenylalanyl-tRNA synthetase alpha subunit (COG0016; EC 6.1.1.20): SCD_RS05510 (WP_009206103.1, 339 aa)
- PheT, Phenylalanyl-tRNA synthetase beta subunit (COG0072; EC 6.1.1.20): SCD_RS05515 (WP_009206102.1, 785 aa)
- ProS, Prolyl-tRNA synthetase (COG0442; EC 6.1.1.15): SCD_RS10480 (WP_009205123.1, 571 aa)
- SerS, Seryl-tRNA synthetase (COG0172; EC 6.1.1.11): SCD_RS05875 (WP_009206034.1, 428 aa)
- TrpS, Tryptophanyl-tRNA synthetase (COG0180; EC 6.1.1.2): SCD_RS07320 (WP_009205743.1, 400 aa)
- TyrS, Tyrosyl-tRNA synthetase (COG0162; EC 6.1.1.1): SCD_RS12430 (WP_009207725.1, 399 aa)
- ThrS, Threonyl-tRNA synthetase (COG0441; EC 6.1.1.3): SCD_RS05490 (WP_009206107.1, 638 aa)
- ValS, Valyl-tRNA synthetase (COG0525; EC 6.1.1.9): SCD_RS04015 (WP_021035774.1, 911 aa)
Not found in this genome: AsnS (COG0017), ArgS (COG0018), GRS1 (COG0423), LysS (COG1384), SepRS (COG2024)

Pathway or system: Aminoacyl-tRNA synthetases.
